# Tmed5
Organism: Rattus norvegicus (translated from human by orthology)
Evidence: text mining, prediction, high-throughput screens or automatic expansion of pathway diagrams; not curated as such by hand
Identifier: Q6QI88

Text-mined or predicted regulation:
1. Transcription factors without a cited paper, each regulates transcription of Tmed5: A0A8I5ZMQ8, Fos, Hnf4a [PAZAR, DoRothEA confidence D]; Nfyb [ReMap, DoRothEA confidence D]